# Carbon fixation in photosynthetic organisms - Panacibacter ginsenosidivorans
KEGG pathway pgin00710
Organism: Panacibacter ginsenosidivorans (Prokaryotes > Bacteria > Bacteroidota > Panacibacter)
Genes are placed on KEGG's reference pathway by orthology. The organism may not use every step.
Class: Metabolism > Energy metabolism

[CAM (Crassulacean acid metabolism), dark (module M00168, complete in this genome)]
(1) Phosphoenolpyruvate + CO2 => Oxaloacetate. Orthophosphate + Oxaloacetate <=> H2O + Phosphoenolpyruvate + CO2 (R00345, EC 4.1.1.31). Catalysed by phosphoenolpyruvate carboxylase: FRZ67_02285.
(2) Oxaloacetate => (S)-Malate. (S)-Malate + NAD+ <=> Oxaloacetate + NADH + H+ (R00342, EC 1.1.1.37). Catalysed by malate dehydrogenase: mdh (FRZ67_08240).

[Reductive pentose phosphate cycle (Calvin cycle) (module M00165, partly present)]
(1) CO2 + D-Ribulose 1,5-bisphosphate => 3-Phospho-D-glycerate. Reaction R00024. No gene is listed for this step.
(2) 3-Phospho-D-glycerate => 3-Phospho-D-glyceroyl phosphate. ATP + 3-Phospho-D-glycerate <=> ADP + 3-Phospho-D-glyceroyl phosphate (R01512, EC 2.7.2.3). Catalysed by phosphoglycerate kinase: FRZ67_21730.
(3) 3-Phospho-D-glyceroyl phosphate => D-Glyceraldehyde 3-phosphate. D-Glyceraldehyde 3-phosphate + Orthophosphate + NAD+ <=> 3-Phospho-D-glyceroyl phosphate + NADH + H+ (R01061, EC 1.2.1.12). Catalysed by glyceraldehyde 3-phosphate dehydrogenase (phosphorylating): FRZ67_18010, gap (FRZ67_21735).
(4) D-Glyceraldehyde 3-phosphate <=> Glycerone phosphate (R01015, EC 5.3.1.1). Catalysed by triosephosphate isomerase (TIM): FRZ67_00350.
(5) D-Glyceraldehyde 3-phosphate + Glycerone phosphate => D-Fructose 1,6-bisphosphate. D-Fructose 1,6-bisphosphate <=> Glycerone phosphate + D-Glyceraldehyde 3-phosphate (R01068, EC 4.1.2.13). Catalysed by fructose-bisphosphate aldolase, class II: fbaA (FRZ67_20510); fructose-bisphosphate aldolase, class I: FRZ67_15965.
(6) D-Fructose 1,6-bisphosphate => D-Fructose 6-phosphate. D-Fructose 1,6-bisphosphate + H2O <=> D-Fructose 6-phosphate + Orthophosphate (R00762, EC 3.1.3.11). Catalysed by fructose-1,6-bisphosphatase I: FRZ67_22400.
(7) D-Fructose 6-phosphate + D-Glyceraldehyde 3-phosphate <=> D-Erythrose 4-phosphate + D-Xylulose 5-phosphate (R01067, EC 2.2.1.1). Catalysed by transketolase: tkt (FRZ67_18200), FRZ67_12510, FRZ67_13200.
(8) D-Erythrose 4-phosphate + Glycerone phosphate => Sedoheptulose 1,7-bisphosphate. Sedoheptulose 1,7-bisphosphate <=> Glycerone phosphate + D-Erythrose 4-phosphate (R01829, EC 4.1.2.13). Catalysed by fructose-bisphosphate aldolase, class II: fbaA; fructose-bisphosphate aldolase, class I: FRZ67_15965.
(9) From the product of step 7: D-Erythrose 4-phosphate + D-Fructose 6-phosphate => Sedoheptulose 7-phosphate + D-Glyceraldehyde 3-phosphate. Sedoheptulose 7-phosphate + D-Glyceraldehyde 3-phosphate <=> D-Erythrose 4-phosphate + D-Fructose 6-phosphate (R08575, EC 2.2.1.2). Catalysed by transaldolase: fsa (FRZ67_04150).
(10) From the product of step 8: Sedoheptulose 1,7-bisphosphate => Sedoheptulose 7-phosphate. Reaction R01845. No gene is listed for this step.
(11) Sedoheptulose 7-phosphate + D-Glyceraldehyde 3-phosphate <=> D-Ribose 5-phosphate + D-Xylulose 5-phosphate (R01641, EC 2.2.1.1). Catalysed by transketolase: tkt, FRZ67_12510, FRZ67_13200.
(12) D-Ribose 5-phosphate <=> D-Ribulose 5-phosphate (R01056, EC 5.3.1.6). Catalysed by ribose 5-phosphate isomerase A: rpiA (FRZ67_07370); ribose 5-phosphate isomerase B: rpiB (FRZ67_09235).
(13) From the product of step 11: D-Xylulose 5-phosphate => D-Ribulose 5-phosphate. D-Ribulose 5-phosphate <=> D-Xylulose 5-phosphate (R01529, EC 5.1.3.1). Catalysed by ribulose-phosphate 3-epimerase: FRZ67_07805.
(14) D-Ribulose 5-phosphate => D-Ribulose 1,5-bisphosphate. Reaction R01523. No gene is listed for this step.

[Further reactions]
* Oxaloacetate => Phosphoenolpyruvate. ATP + Oxaloacetate <=> ADP + Phosphoenolpyruvate + CO2 (R00341, EC 4.1.1.49). Catalysed by phosphoenolpyruvate carboxykinase (ATP): pckA (FRZ67_21585).
* (S)-Malate <=> Pyruvate + CO2. (S)-Malate + NADP+ <=> Pyruvate + CO2 + NADPH + H+ (R00216, EC 1.1.1.40). Catalysed by malate dehydrogenase (oxaloacetate-decarboxylating)(NADP+): FRZ67_15740.

[Modules complete in this genome]
* CAM (Crassulacean acid metabolism), dark (M00168)
